# Peptidoglycan biosynthesis - Shimwellia blattae
KEGG pathway ebt00550
Organism: Shimwellia blattae (Prokaryotes > Bacteria > Enterobacteria > Shimwellia)
Projected from a reference pathway through KEGG orthologs, so not all of it need apply to this organism.
Class: Metabolism > Glycan biosynthesis and metabolism

Peptidoglycan is a macromolecule made of long aminosugar strands cross-linked by short peptides. It forms the cell wall in bacteria surrounding the cytoplasmic membrane. The glycan strands are typically comprised of repeating N-acetylglucosamine (GlcNAc) and N-acetylmuramic acid (MurNAc) disaccharides. Each MurNAc is linked to a peptide of three to five amino acid residues. Disaccharide subunits are first assembled on the cytoplasmic side of the bacterial membrane on a polyisoprenoid anchor (lipid I and II). Polymerization of disaccharide subunits by transglycosylases and cross-linking of glycan strands by transpeptidases occur on the other side of the membrane. Bacterial cell wall biosynthesis inhibitors form a major class of antibiotics.

## Reactions
  UDP-N-acetyl-alpha-D-glucosamine => UDP-N-acetyl-3-(1-carboxyvinyl)-D-glucosamine. Phosphoenolpyruvate + UDP-N-acetyl-alpha-D-glucosamine <=> UDP-N-acetyl-3-(1-carboxyvinyl)-D-glucosamine + Orthophosphate (R00660, EC 2.5.1.7). Catalysed by UDP-N-acetylglucosamine 1-carboxyvinyltransferase: murA (EBL_c03880).
  UDP-N-acetyl-3-(1-carboxyvinyl)-D-glucosamine => UDP-N-acetylmuramate. UDP-N-acetylmuramate + NAD+ <=> UDP-N-acetyl-3-(1-carboxyvinyl)-D-glucosamine + NADH + H+ (R03191, EC 1.3.1.98). Catalysed by UDP-N-acetylmuramate dehydrogenase: EBL_c37370.
  UDP-N-acetylmuramate => UDP-N-acetylmuramoyl-L-alanine. ATP + UDP-N-acetylmuramate + L-Alanine <=> ADP + Orthophosphate + UDP-N-acetylmuramoyl-L-alanine (R03193, EC 6.3.2.8). Catalysed by UDP-N-acetylmuramate--alanine ligase: murC (EBL_c32650).
  UDP-N-acetylmuramoyl-L-alanine => UDP-N-acetylmuramoyl-L-alanyl-D-glutamate. ATP + UDP-N-acetylmuramoyl-L-alanine + D-Glutamate <=> ADP + Orthophosphate + UDP-N-acetylmuramoyl-L-alanyl-D-glutamate (R02783, EC 6.3.2.9). Catalysed by UDP-N-acetylmuramoylalanine--D-glutamate ligase: murD (EBL_c32680).
  UDP-N-acetylmuramoyl-L-alanyl-gamma-D-glutamyl-L-lysine + D-Alanyl-D-alanine => UDPMurNAc(oyl-L-Ala-D-gamma-Glu-L-Lys-D-Ala-D-Ala). ATP + UDP-N-acetylmuramoyl-L-alanyl-gamma-D-glutamyl-L-lysine + D-Alanyl-D-alanine <=> ADP + Orthophosphate + UDPMurNAc(oyl-L-Ala-D-gamma-Glu-L-Lys-D-Ala-D-Ala) (R04573, EC 6.3.2.10). Catalysed by UDP-N-acetylmuramoyl-tripeptide--D-alanyl-D-alanine ligase: murF (EBL_c32700).
  UDPMurNAc(oyl-L-Ala-D-gamma-Glu-L-Lys-D-Ala-D-Ala) + di-trans,poly-cis-Undecaprenyl phosphate => MurAc(oyl-L-Ala-D-gamma-Glu-L-Lys-D-Ala-D-Ala)-diphospho-undecaprenol. UDPMurNAc(oyl-L-Ala-D-gamma-Glu-L-Lys-D-Ala-D-Ala) + di-trans,poly-cis-Undecaprenyl phosphate <=> UMP + MurAc(oyl-L-Ala-D-gamma-Glu-L-Lys-D-Ala-D-Ala)-diphospho-undecaprenol (R05629, EC 2.7.8.13). Catalysed by phospho-N-acetylmuramoyl-pentapeptide-transferase: mraY (EBL_c32690).
  MurAc(oyl-L-Ala-D-gamma-Glu-L-Lys-D-Ala-D-Ala)-diphospho-undecaprenol => Undecaprenyl-diphospho-N-acetylmuramoyl-(N-acetylglucosamine)-L-alanyl-gamma-D-glutamyl-L-lysyl-D-alanyl-D-alanine. MurAc(oyl-L-Ala-D-gamma-Glu-L-Lys-D-Ala-D-Ala)-diphospho-undecaprenol + UDP-N-acetyl-alpha-D-glucosamine <=> Undecaprenyl-diphospho-N-acetylmuramoyl-(N-acetylglucosamine)-L-alanyl-gamma-D-glutamyl-L-lysyl-D-alanyl-D-alanine + UDP (R05662, EC 2.4.1.227). Catalysed by UDP-N-acetylglucosamine--N-acetylmuramyl-(pentapeptide) pyrophosphoryl-undecaprenol N-acetylglucosamine transferase: murG (EBL_c32660).
  UDP-N-acetylmuramoyl-L-alanyl-D-glutamate => UDP-N-acetylmuramoyl-L-alanyl-gamma-D-glutamyl-meso-2,6-diaminopimelate. ATP + UDP-N-acetylmuramoyl-L-alanyl-D-glutamate + meso-2,6-Diaminoheptanedioate <=> ADP + Orthophosphate + UDP-N-acetylmuramoyl-L-alanyl-gamma-D-glutamyl-meso-2,6-diaminopimelate (R02788, EC 6.3.2.13). Catalysed by UDP-N-acetylmuramoyl-L-alanyl-D-glutamate--2,6-diaminopimelate ligase: murE (EBL_c32710).
  UDP-N-acetylmuramoyl-L-alanyl-gamma-D-glutamyl-meso-2,6-diaminopimelate + D-Alanyl-D-alanine => UDP-N-acetylmuramoyl-L-alanyl-D-glutamyl-6-carboxy-L-lysyl-D-alanyl-D-alanine. ATP + UDP-N-acetylmuramoyl-L-alanyl-gamma-D-glutamyl-meso-2,6-diaminopimelate + D-Alanyl-D-alanine <=> ADP + Orthophosphate + UDP-N-acetylmuramoyl-L-alanyl-D-glutamyl-6-carboxy-L-lysyl-D-alanyl-D-alanine (R04617, EC 6.3.2.10). Catalysed by UDP-N-acetylmuramoyl-tripeptide--D-alanyl-D-alanine ligase: murF.
  UDP-N-acetylmuramoyl-L-alanyl-D-glutamyl-6-carboxy-L-lysyl-D-alanyl-D-alanine + di-trans,poly-cis-Undecaprenyl phosphate => Undecaprenyl-diphospho-N-acetylmuramoyl-L-alanyl-D-glutamyl-meso-2,6-diaminopimeloyl-D-alanyl-D-alanine. UDP-N-acetylmuramoyl-L-alanyl-D-glutamyl-6-carboxy-L-lysyl-D-alanyl-D-alanine + di-trans,poly-cis-Undecaprenyl phosphate <=> UMP + Undecaprenyl-diphospho-N-acetylmuramoyl-L-alanyl-D-glutamyl-meso-2,6-diaminopimeloyl-D-alanyl-D-alanine (R05630, EC 2.7.8.13). Catalysed by phospho-N-acetylmuramoyl-pentapeptide-transferase: mraY.
  Undecaprenyl-diphospho-N-acetylmuramoyl-L-alanyl-D-glutamyl-meso-2,6-diaminopimeloyl-D-alanyl-D-alanine => Undecaprenyl-diphospho-N-acetylmuramoyl-(N-acetylglucosamine)-L-alanyl-D-glutamyl-meso-2,6-diaminopimeloyl-D-alanyl-D-alanine. Undecaprenyl-diphospho-N-acetylmuramoyl-L-alanyl-D-glutamyl-meso-2,6-diaminopimeloyl-D-alanyl-D-alanine + UDP-N-acetyl-alpha-D-glucosamine <=> Undecaprenyl-diphospho-N-acetylmuramoyl-(N-acetylglucosamine)-L-alanyl-D-glutamyl-meso-2,6-diaminopimeloyl-D-alanyl-D-alanine + UDP (R05032, EC 2.4.1.227). Catalysed by UDP-N-acetylglucosamine--N-acetylmuramyl-(pentapeptide) pyrophosphoryl-undecaprenol N-acetylglucosamine transferase: murG.
  UDP-N-acetyl-3-(1-carboxyvinyl)-D-glucosamine => UDP-N-acetylmuramate. UDP-N-acetylmuramate + NADP+ <=> UDP-N-acetyl-3-(1-carboxyvinyl)-D-glucosamine + NADPH + H+ (R03192, EC 1.3.1.98). Catalysed by UDP-N-acetylmuramate dehydrogenase: EBL_c37370.
  D-Alanine <=> D-Alanyl-D-alanine. ATP + 2 D-Alanine <=> ADP + Orthophosphate + D-Alanyl-D-alanine (R01150, EC 6.3.2.4). Catalysed by D-alanine-D-alanine ligase: ddlA (EBL_c29420), ddlB (EBL_c32640).
  trans,trans-Farnesyl diphosphate => di-trans,poly-cis-Undecaprenyl diphosphate. trans,trans-Farnesyl diphosphate + 8 Isopentenyl diphosphate <=> di-trans,poly-cis-Undecaprenyl diphosphate + 8 Diphosphate (R06447, EC 2.5.1.31). Catalysed by undecaprenyl diphosphate synthase: uppS (EBL_c31910).
  di-trans,poly-cis-Undecaprenyl diphosphate => di-trans,poly-cis-Undecaprenyl phosphate. di-trans,poly-cis-Undecaprenyl diphosphate + H2O <=> di-trans,poly-cis-Undecaprenyl phosphate + Orthophosphate (R05627, EC 3.6.1.27). Catalysed by undecaprenyl-diphosphatase: bacA (EBL_c05380); undecaprenyl-diphosphatase: ybjG (EBL_c25690).

## Other genes on the map
  mrdA1 (EBL_c01610): penicillin-binding protein 2 [K05515; EC 3.4.16.4]
  mrcA (EBL_c02340): penicillin-binding protein 1A [K05366; EC 2.4.99.28, 3.4.16.4]
  mtgA (EBL_c03700): monofunctional biosynthetic peptidoglycan transglycosylase [K03814; EC 2.4.99.28]
  dacB (EBL_c03970): D-alanyl-D-alanine carboxypeptidase/D-alanyl-D-alanine-endopeptidase [K07259; EC 3.4.16.4, 3.4.21.-]
  dacD (EBL_c14700): DD-carboxypeptidase [K07258; EC 3.4.16.4]
  EBL_c17520: penicillin-binding protein dimerization domain protein [K03587; EC 3.4.16.4]
  dacC (EBL_c25710): penicillin-binding protein 6 precursor [K07258; EC 3.4.16.4]
  mrdA2 (EBL_c27300): penicillin-binding protein 2 [K05515; EC 3.4.16.4]
  rodA (EBL_c27310): rod shape-determining protein RodA [K05837; EC 2.4.99.28]
  dacA (EBL_c27330): D-alanyl-D-alanine carboxypeptidase [K07258; EC 3.4.16.4]
  mrcB (EBL_c32130): penicillin-binding protein 1B [K05365; EC 2.4.99.28, 3.4.16.4]
  ftsW (EBL_c32670): cell division protein FtsW [K03588; EC 2.4.99.28]
  ftsI (EBL_c32720): peptidoglycan synthetase FtsI precursor [K03587; EC 3.4.16.4]

## Compounds on the reference map, across all species
UDP-N-acetyl-alpha-D-glucosamine; D-Alanine; trans,trans-Farnesyl diphosphate; UDP-N-acetylmuramoyl-L-alanyl-D-glutamate; D-Alanyl-D-alanine; UDP-N-acetylmuramate; UDP-N-acetylmuramoyl-L-alanine; di-trans,poly-cis-Undecaprenyl diphosphate; UDP-N-acetyl-3-(1-carboxyvinyl)-D-glucosamine; UDPMurNAc(oyl-L-Ala-D-gamma-Glu-L-Lys-D-Ala-D-Ala); MurAc(oyl-L-Ala-D-gamma-Glu-L-Lys-D-Ala-D-Ala)-diphospho-undecaprenol; UDP-N-acetylmuramoyl-L-alanyl-gamma-D-glutamyl-meso-2,6-diaminopimelate; UDP-N-acetylmuramoyl-L-alanyl-D-glutamyl-6-carboxy-L-lysyl-D-alanyl-D-alanine; UDP-N-acetylmuramoyl-L-alanyl-gamma-D-glutamyl-L-lysine; Undecaprenyl-diphospho-N-acetylmuramoyl-(N-acetylglucosamine)-L-alanyl-gamma-D-glutamyl-L-lysyl-D-alanyl-D-alanine; Undecaprenyl-diphospho-N-acetylmuramoyl-(N-acetylglucosamine)-L-alanyl-D-isoglutaminyl-L-lysyl-D-alanyl-D-alanine; Undecaprenyl-diphospho-N-acetylmuramoyl-(N-acetylglucosamine)-L-alanyl-D-isoglutaminyl-L-lysyl-(glycyl)5-D-alanyl-D-alanine; Crosslinked peptidoglycan; Undecaprenyl-diphospho-N-acetylmuramoyl-L-alanyl-D-glutamyl-meso-2,6-diaminopimeloyl-D-alanyl-D-alanine; Undecaprenyl-diphospho-N-acetylmuramoyl-(N-acetylglucosamine)-L-alanyl-D-glutamyl-meso-2,6-diaminopimeloyl-D-alanyl-D-alanine; Undecaprenyl-diphospho-N-acetylmuramoyl-(N-acetylglucosamine)-L-alanyl-D-isoglutaminyl-L-lysyl-(glycyl)-D-alanyl-D-alanine; Undecaprenyl-diphospho-N-acetylmuramoyl-(N-acetylglucosamine)-L-alanyl-D-isoglutaminyl-L-lysyl-(glycyl)3-D-alanyl-D-alanine; Undecaprenyl-diphospho-N-acetylmuramoyl-(N-acetylglucosamine)-L-alanyl-gamma-D-glutamyl-L-lysyl-(L-alanyl-L-alanyl)-D-alanyl-D-alanine; Undecaprenyl-diphospho-N-acetylmuramoyl-(N-acetylglucosamine)-L-alanyl-gamma-D-glutamyl-L-lysyl-(L-alanyl)-D-alanyl-D-alanine; di-trans,poly-cis-Undecaprenyl phosphate; di-trans,poly-cis-Undecaprenol; UDP-N-acetyl-alpha-D-muramoyl-L-alanyl-L-glutamate

## Related pathways
  D-Amino acid metabolism; Amino sugar and nucleotide sugar metabolism; Terpenoid backbone biosynthesis
